AGORA2 Propionibacterium acidifaciens F0233: Nucleotide salvage pathway
Organism: Propionibacterium acidifaciens F0233
4 reactions and 4 genes.
Reactions are grouped by the subsystem they have in other AGORA2 strains.

- Adenine + 5-Phospho-alpha-D-ribose 1-diphosphate → AMP + Diphosphate in the cytoplasm. Adenine Phosphoribosyltransferase (EC 2.4.2.7, 2.4.2.8), encoded by HMPREF0682_RS08360.
- Guanine + 5-Phospho-alpha-D-ribose 1-diphosphate → GMP + Diphosphate in the cytoplasm. Guanine Phosphoribosyltransferase (EC 2.4.2.22, 2.4.2.7, 2.4.2.8), encoded by HMPREF0682_RS03060 or HMPREF0682_RS10900.
- Hypoxanthine + 5-Phospho-alpha-D-ribose 1-diphosphate → IMP + Diphosphate in the cytoplasm. Hypoxanthine Phosphoribosyltransferase (Hypoxanthine) (EC 2.4.2.8), encoded by HMPREF0682_RS03060.
- 5-Phospho-alpha-D-ribose 1-diphosphate + uracil → Diphosphate + UMP in the cytoplasm. uracil phosphoribosyltransferase (EC 2.4.2.9), encoded by unknown gene and HMPREF0682_RS08200.